Pentose and glucuronate interconversions in Peptoniphilus indolicus ATCC 29427
Subsystem of AGORA2 Peptoniphilus indolicus ATCC 29427, a genome-scale metabolic model of Peptoniphilus indolicus ATCC 29427, version 2.01. It holds 5 reactions and 5 genes.
Reactions are grouped by the subsystem they have in other AGORA2 strains.

reaction | equation | compartment | EC | gene rule | PMID
MANAO: Mannonate oxidoreductase | D-Mannonate + NAD+ ⇌ D-Fructuronate + H+ + NADH | cytoplasm | 1.1.1.57 | g.28898.CDS.688 | -
MNNH: D-mannonate hydrolyase | D-Mannonate → 2-Dehydro-3-deoxy-D-gluconate + H2O | cytoplasm | 4.2.1.8 | g.28898.CDS.545 | -
DDGLK: 2-dehydro-3-deoxygluconokinase | 2-Dehydro-3-deoxy-D-gluconate + ATP → 2-Dehydro-3-deoxy-D-gluconate 6-phosphate + ADP + H+ | cytoplasm | 2.7.1.178, 2.7.1.45 | g.28898.CDS.151 | -
RB5PE: L-ribulose-5-phosphate 3-epimerase | L-Ribulose 5-phosphate ⇌ L-Xylulose 5-phosphate | cytoplasm | - | 997350.3.1184_38.peg | -
XYLI1: xylose isomerase | aldehydo-D-xylose ⇌ D-xylulose | cytoplasm | 5.3.1.5 | g.28898.CDS.671 | -

Genes: g.28898.CDS.151, g.28898.CDS.688, g.28898.CDS.545, 997350.3.1184_38.peg, g.28898.CDS.671